Nitrate reduction (assimilation) in Lysobacter antibioticus

Class: Nitrogen metabolism. Proteins placed by automatic annotation (unreviewed entries).

Other members. Genes: nirB (LA76x_2835, A0A0S2FBQ8)
